A KEGG organism pathway
Organism: Flagellimonas alginilytica (Prokaryotes > Bacteria > Bacteroidota > Flagellimonas)
Genes are placed on KEGG's reference pathway by orthology. The organism may not use every step.
Only part of this genome's gene assignments is listed here.

Reaction sequence 1 (genes listed for only part of it)
1. Lycopene <=> gamma-Carotene (R05341, EC 5.5.1.19). Catalysed by lycopene beta-cyclase: ABTP35_07815.
2. gamma-Carotene <=> beta-Carotene (R03824, EC 5.5.1.19). Catalysed by lycopene beta-cyclase: ABTP35_07815.
3. beta-Carotene => beta-Cryptoxanthin. Reaction R07558.
4. beta-Cryptoxanthin => Zeaxanthin. Reaction R07559.

Further reactions
15-cis-Phytoene => all-trans-Phytofluene. 15-cis-Phytoene + Acceptor <=> all-trans-Phytofluene + Reduced acceptor (R09692, EC 1.3.99.28, 1.3.99.29, 1.3.99.31). Catalysed by phytoene desaturase: ABTP35_11850.
all-trans-Phytofluene => all-trans-zeta-Carotene. all-trans-Phytofluene + Acceptor <=> all-trans-zeta-Carotene + Reduced acceptor (R04787, EC 1.3.99.28, 1.3.99.29, 1.3.99.31). Catalysed by phytoene desaturase: ABTP35_11850.
all-trans-zeta-Carotene => all-trans-Neurosporene. all-trans-zeta-Carotene + Reduced acceptor + Oxygen <=> all-trans-Neurosporene + 2 H2O + Acceptor (R04798, EC 1.3.99.26, 1.3.99.28, 1.3.99.31). Catalysed by phytoene desaturase: ABTP35_11850.
all-trans-Neurosporene => Lycopene. all-trans-Neurosporene + Reduced acceptor + Oxygen <=> Lycopene + Acceptor + 2 H2O (R04800, EC 1.3.99.26, 1.3.99.31). Catalysed by phytoene desaturase: ABTP35_11850.
delta-Carotene <=> alpha-Carotene (R06962, EC 5.5.1.19). Catalysed by lycopene beta-cyclase: ABTP35_07815.
all-trans-Neurosporene <=> beta-Zeacarotene (R04801, EC 5.5.1.19). Catalysed by lycopene beta-cyclase: ABTP35_07815.
beta-Zeacarotene <=> 7,8-Dihydro-beta-carotene (R07856, EC 5.5.1.19). Catalysed by lycopene beta-cyclase: ABTP35_07815.

Name of this pathway: Carotenoid biosynthesis - Flagellimonas alginilytica
KEGG pathway faj00906
Class: Metabolism > Metabolism of terpenoids and polyketides

Modules complete in this genome
Zeaxanthin biosynthesis, lycopene => beta-carotene => zeaxanthin (M01045)
